Peptidoglycan biosynthesis in Ignavigranum ruoffiae

Class: Cell wall biogenesis. Proteins placed by automatic annotation (unreviewed entries).

Member: D-alanine--D-alanine ligase (EC 6.3.2.4). Genes: ddl (SAMN04488558_10955, A0A1H9FI44)
  2 D-alanine + ATP = D-alanyl-D-alanine + ADP + phosphate + H(+) [RHEA:11224]
Member: UDP-N-acetylmuramate dehydrogenase (EC 1.3.1.98). Genes: murB (SAMN04488558_11611, A0A1H9GPR6)
  UDP-N-acetyl-alpha-D-muramate + NADP(+) = UDP-N-acetyl-3-O-(1-carboxyvinyl)-alpha-D-glucosamine + NADPH + H(+) [RHEA:12248]
Member: glutamate racemase (EC 5.1.1.3). Genes: murI (SAMN04488558_101389, A0A1H9A102)
  L-glutamate = D-glutamate [RHEA:12813]
Member: UDP-N-acetylmuramoyl-L-alanine--D-glutamate ligase (EC 6.3.2.9). Genes: murD (SAMN04488558_10688, A0A1H9E4D6)
  UDP-N-acetyl-alpha-D-muramoyl-L-alanine + D-glutamate + ATP = UDP-N-acetyl-alpha-D-muramoyl-L-alanyl-D-glutamate + ADP + phosphate + H(+) [RHEA:16429]
Member: UDP-N-acetylglucosamine 1-carboxyvinyltransferase (EC 2.5.1.7). Genes: murA (SAMN04488558_10678, A0A1H9E2G3), murA (SAMN04488558_10981, A0A1H9FKM4)
  phosphoenolpyruvate + UDP-N-acetyl-alpha-D-glucosamine = UDP-N-acetyl-3-O-(1-carboxyvinyl)-alpha-D-glucosamine + phosphate [RHEA:18681]
Member: phospho-N-acetylmuramoyl-pentapeptide-transferase (EC 2.7.8.13). Genes: mraY (SAMN04488558_10687, A0A1H9E552)
  UDP-N-acetyl-alpha-D-muramoyl-L-alanyl-gamma-D-glutamyl-L-lysyl-D-alanyl-D-alanine + di-trans,octa-cis-undecaprenyl phosphate = Mur2Ac(oyl-L-Ala-gamma-D-Glu-L-Lys-D-Ala-D-Ala)-di-trans,octa-cis-undecaprenyl diphosphate + UMP [RHEA:21920]
Member: undecaprenyldiphospho-muramoylpentapeptide beta-N-acetylglucosaminyltransferase (EC 2.4.1.227). Genes: murG (SAMN04488558_10689, A0A1H9E3M4)
  Mur2Ac(oyl-L-Ala-gamma-D-Glu-L-Lys-D-Ala-D-Ala)-di-trans,octa-cis-undecaprenyl diphosphate + UDP-N-acetyl-alpha-D-glucosamine = beta-D-GlcNAc-(1->4)-Mur2Ac(oyl-L-Ala-gamma-D-Glu-L-Lys-D-Ala-D-Ala)-di-trans,octa-cis-undecaprenyl diphosphate + UDP + H(+) [RHEA:23192]
Member: UDP-N-acetylmuramate--L-alanine ligase (EC 6.3.2.8). Genes: murC (SAMN04488558_11021, A0A1H9FTC5)
  UDP-N-acetyl-alpha-D-muramate + L-alanine + ATP = UDP-N-acetyl-alpha-D-muramoyl-L-alanine + ADP + phosphate + H(+) [RHEA:23372]
Member: UDP-N-acetylmuramoyl-L-alanyl-D-glutamate--2,6-diaminopimelate ligase (EC 6.3.2.13). Genes: murE (SAMN04488558_10686, A0A1H9E2N5)
  UDP-N-acetyl-alpha-D-muramoyl-L-alanyl-D-glutamate + meso-2,6-diaminopimelate + ATP = UDP-N-acetyl-alpha-D-muramoyl-L-alanyl-gamma-D-glutamyl-meso-2,6-diaminopimelate + ADP + phosphate + H(+) [RHEA:23676]
Member: UDP-N-acetylmuramoyl-tripeptide--D-alanyl-D-alanine ligase (EC 6.3.2.10). Genes: murF (SAMN04488558_10954, A0A1H9FI46)
  D-alanyl-D-alanine + UDP-N-acetyl-alpha-D-muramoyl-L-alanyl-gamma-D-glutamyl-meso-2,6-diaminopimelate + ATP = UDP-N-acetyl-alpha-D-muramoyl-L-alanyl-gamma-D-glutamyl-meso-2,6-diaminopimeloyl-D-alanyl-D-alanine + ADP + phosphate + H(+) [RHEA:28374]
  UDP-N-acetyl-alpha-D-muramoyl-L-alanyl-gamma-D-glutamyl-L-lysine + D-alanyl-D-alanine + ATP = UDP-N-acetyl-alpha-D-muramoyl-L-alanyl-gamma-D-glutamyl-L-lysyl-D-alanyl-D-alanine + ADP + phosphate + H(+) [RHEA:16085]
Member: lipid II isoglutaminyl synthase (glutamine-hydrolyzing) (EC 6.3.5.13). Genes: murT (SAMN04488558_10669, A0A1H9E191)
  beta-D-GlcNAc-(1->4)-Mur2Ac(oyl-L-Ala-gamma-D-Glu-L-Lys-D-Ala-D-Ala)-di-trans,octa-cis-undecaprenyl diphosphate + L-glutamine + ATP + H2O = beta-D-GlcNAc-(1->4)-Mur2Ac(oyl-L-Ala-D-isoglutaminyl-L-Lys-D-Ala-D-Ala)-di-trans,octa-cis-undecaprenyl diphosphate + L-glutamate + ADP + phosphate + H(+) [RHEA:57928]
  beta-D-GlcNAc-(1->4)-Mur2Ac(oyl-L-Ala-gamma-D-O-P-Glu-L-Lys-D-Ala-D-Ala)-di-trans,octa-cis-undecaprenyl diphosphate + NH4(+) = beta-D-GlcNAc-(1->4)-Mur2Ac(oyl-L-Ala-D-isoglutaminyl-L-Lys-D-Ala-D-Ala)-di-trans,octa-cis-undecaprenyl diphosphate + phosphate + H(+) [RHEA:57932]
  beta-D-GlcNAc-(1->4)-Mur2Ac(oyl-L-Ala-gamma-D-Glu-L-Lys-D-Ala-D-Ala)-di-trans,octa-cis-undecaprenyl diphosphate + ATP = beta-D-GlcNAc-(1->4)-Mur2Ac(oyl-L-Ala-gamma-D-O-P-Glu-L-Lys-D-Ala-D-Ala)-di-trans,octa-cis-undecaprenyl diphosphate + ADP [RHEA:59488]
Other members. Genes: SAMN04488558_102111 (A0A1H9AXW8), SAMN04488558_10946 (A0A1H9FGZ6), SAMN04488558_1105 (A0A1H9FT18)
